# RNA biosynthesis > RNA polymerase II-dependent transcription > transcription initiation > TATA box-binding protein (TBP) regulation > NC2 regulator heterodimer

Organism: Cucumis sativus
Source: MapMan bin assignment (MapMan store resource 536)

RNA biosynthesis > RNA polymerase II-dependent transcription > transcription initiation > TATA box-binding protein (TBP) regulation > NC2 regulator heterodimer > component alpha (2):
csav3_5g029530 csav3_6g038670

RNA biosynthesis > RNA polymerase II-dependent transcription > transcription initiation > TATA box-binding protein (TBP) regulation > NC2 regulator heterodimer > component beta (1):
- csav3_1g003510

Identifier: 15.3.3.6.1
Parent bin: RNA biosynthesis > RNA polymerase II-dependent transcription > transcription initiation > TATA box-binding protein (TBP) regulation
Child terms with annotated genes: RNA biosynthesis > RNA polymerase II-dependent transcription > transcription initiation > TATA box-binding protein (TBP) regulation > NC2 regulator heterodimer > component alpha (2); RNA biosynthesis > RNA polymerase II-dependent transcription > transcription initiation > TATA box-binding protein (TBP) regulation > NC2 regulator heterodimer > component beta (1)
